CTP biosynthesis via salvage pathway in Pseudoalteromonas byunsanensis

Class: Pyrimidine metabolism. Proteins placed by automatic annotation (unreviewed entries).

Sub-pathway: CTP from cytidine
Step 1 of 3: uridine/cytidine kinase (EC 2.7.1.48). Genes: udk (BIW53_19200, A0A1S1N201)
  cytidine + ATP = CMP + ADP + H(+) [RHEA:24674]
  uridine + ATP = UMP + ADP + H(+) [RHEA:16825]
